Response to salinity

Organism: Oryza brachyantha
Source: Plant Reactome R-OBR-9638808

Inferred computationally, by protein orthology, from the curated rice pathway; names of forms and residue numbers follow that pathway's proteins.

Part of: Responses to stimuli: abiotic stimuli and stresses
Sub-pathways:
- Abscisic acid (ABA) mediated signaling
- TF network involved in salinity response

Participating genes (sub-pathways included) (32): LOC102700420, LOC102700991, LOC102701762, LOC102702542, LOC102704283, LOC102704875, LOC102707010, LOC102707075, LOC102707076, LOC102708684, LOC102710002, LOC102710192, LOC102710831, LOC102711845, LOC102713823, LOC102719336, OB01G39870, OB01G46760, OB01G48340, OB02G29280, OB02G35490, OB03G16120, OB03G25660, OB04G18180, OB04G22290, OB04G29410, OB04G29940, OB05G31640, OB05G35460, OB09G23510, OB11G11210, OB11G17390